AGORA2 Guyana massiliensis LF 3: Peptide metabolism
Organism: Guyana massiliensis LF 3
18 reactions and 6 genes.
Reactions are grouped by the subsystem they have in other AGORA2 strains.

- L-alanyl-L-aspartate + H2O <=> L-alanine + L-aspartate in the cytoplasm. Hydrolysis of L-alanyl-L-aspartate (EC 3.4.11.23), encoded by Guyana_massiliensis_LF_3.RAST.CDS.978 or Guyana_massiliensis_LF_3.RAST.CDS.1205 or Guyana_massiliensis_LF_3.RAST.CDS.1593 or Guyana_massiliensis_LF_3.RAST.CDS.2550 or Guyana_massiliensis_LF_3.RAST.CDS.1802 or Guyana_massiliensis_LF_3.RAST.CDS.1863.
- L-alanyl-L-glutamine + H2O <=> L-alanine + L-glutamine in the cytoplasm. Hydrolysis of L-alanyl-L-glutamine (EC 3.4.11.23), encoded by Guyana_massiliensis_LF_3.RAST.CDS.978 or Guyana_massiliensis_LF_3.RAST.CDS.1205 or Guyana_massiliensis_LF_3.RAST.CDS.1593 or Guyana_massiliensis_LF_3.RAST.CDS.2550 or Guyana_massiliensis_LF_3.RAST.CDS.1802 or Guyana_massiliensis_LF_3.RAST.CDS.1863.
- L-alanyl-L-glutamate + H2O <=> L-alanine + L-glutamate in the cytoplasm. Hydrolysis of L-alanyl-L-glutamate (EC 3.4.11.23), encoded by Guyana_massiliensis_LF_3.RAST.CDS.1205 or Guyana_massiliensis_LF_3.RAST.CDS.978 or Guyana_massiliensis_LF_3.RAST.CDS.1802 or Guyana_massiliensis_LF_3.RAST.CDS.2550 or Guyana_massiliensis_LF_3.RAST.CDS.1593 or Guyana_massiliensis_LF_3.RAST.CDS.1863.
- L-alanylglycine + H2O <=> L-alanine + Glycine in the cytoplasm. Hydrolysis of L-alanylglycine (EC 3.4.11.23), encoded by Guyana_massiliensis_LF_3.RAST.CDS.1205 or Guyana_massiliensis_LF_3.RAST.CDS.978 or Guyana_massiliensis_LF_3.RAST.CDS.2550 or Guyana_massiliensis_LF_3.RAST.CDS.1593 or Guyana_massiliensis_LF_3.RAST.CDS.1802 or Guyana_massiliensis_LF_3.RAST.CDS.1863.
- L-alanyl-L-histidine + H2O <=> L-alanine + L-histidine in the cytoplasm. Hydrolysis of L-alanyl-L-histidine (EC 3.4.11.23), encoded by Guyana_massiliensis_LF_3.RAST.CDS.978 or Guyana_massiliensis_LF_3.RAST.CDS.1205 or Guyana_massiliensis_LF_3.RAST.CDS.1802 or Guyana_massiliensis_LF_3.RAST.CDS.1593 or Guyana_massiliensis_LF_3.RAST.CDS.2550 or Guyana_massiliensis_LF_3.RAST.CDS.1863.
- L-alanyl-L-leucine + H2O <=> L-alanine + L-leucine in the cytoplasm. Hydrolysis of L-alanyl-L-leucine (EC 3.4.11.23), encoded by Guyana_massiliensis_LF_3.RAST.CDS.1205 or Guyana_massiliensis_LF_3.RAST.CDS.978 or Guyana_massiliensis_LF_3.RAST.CDS.1802 or Guyana_massiliensis_LF_3.RAST.CDS.1593 or Guyana_massiliensis_LF_3.RAST.CDS.2550 or Guyana_massiliensis_LF_3.RAST.CDS.1863.
- L-alanyl-L-threonine + H2O <=> L-alanine + L-threonine in the cytoplasm. Hydrolysis of L-alanyl-L-threonine (EC 3.4.11.23), encoded by Guyana_massiliensis_LF_3.RAST.CDS.978 or Guyana_massiliensis_LF_3.RAST.CDS.1205 or Guyana_massiliensis_LF_3.RAST.CDS.1593 or Guyana_massiliensis_LF_3.RAST.CDS.2550 or Guyana_massiliensis_LF_3.RAST.CDS.1802 or Guyana_massiliensis_LF_3.RAST.CDS.1863.
- H2O + L-methionyl-L-alanine <=> L-alanine + L-methionine in the cytoplasm. Hydrolysis of L-methionyl-L-alanine (EC 3.4.11.23), encoded by Guyana_massiliensis_LF_3.RAST.CDS.978 or Guyana_massiliensis_LF_3.RAST.CDS.1205 or Guyana_massiliensis_LF_3.RAST.CDS.1593 or Guyana_massiliensis_LF_3.RAST.CDS.2550 or Guyana_massiliensis_LF_3.RAST.CDS.1802 or Guyana_massiliensis_LF_3.RAST.CDS.1863.
- Glycyl-L-methionine + H2O <=> Glycine + L-methionine in the cytoplasm. Hydrolysis of Glycyl-L-methionine (EC 3.4.11.23), encoded by Guyana_massiliensis_LF_3.RAST.CDS.1205 or Guyana_massiliensis_LF_3.RAST.CDS.978 or Guyana_massiliensis_LF_3.RAST.CDS.2550 or Guyana_massiliensis_LF_3.RAST.CDS.1593 or Guyana_massiliensis_LF_3.RAST.CDS.1802 or Guyana_massiliensis_LF_3.RAST.CDS.1863.
- Glycyl-L-asparagine + H2O <=> L-asparagine + Glycine in the cytoplasm. Hydrolysis of Glycyl-L-asparagine (EC 3.4.11.23), encoded by Guyana_massiliensis_LF_3.RAST.CDS.1205 or Guyana_massiliensis_LF_3.RAST.CDS.978 or Guyana_massiliensis_LF_3.RAST.CDS.2550 or Guyana_massiliensis_LF_3.RAST.CDS.1593 or Guyana_massiliensis_LF_3.RAST.CDS.1802 or Guyana_massiliensis_LF_3.RAST.CDS.1863.
- Glycyl-L-aspartate + H2O <=> L-aspartate + Glycine in the cytoplasm. Hydrolysis of Glycyl-L-aspartate (EC 3.4.11.23), encoded by Guyana_massiliensis_LF_3.RAST.CDS.978 or Guyana_massiliensis_LF_3.RAST.CDS.1205 or Guyana_massiliensis_LF_3.RAST.CDS.1593 or Guyana_massiliensis_LF_3.RAST.CDS.2550 or Guyana_massiliensis_LF_3.RAST.CDS.1802 or Guyana_massiliensis_LF_3.RAST.CDS.1863.
- Glycyl-L-glutamine + H2O <=> L-glutamine + Glycine in the cytoplasm. Hydrolysis of Glycyl-L-glutamine (EC 3.4.11.23), encoded by Guyana_massiliensis_LF_3.RAST.CDS.978 or Guyana_massiliensis_LF_3.RAST.CDS.1205 or Guyana_massiliensis_LF_3.RAST.CDS.2550 or Guyana_massiliensis_LF_3.RAST.CDS.1593 or Guyana_massiliensis_LF_3.RAST.CDS.1802 or Guyana_massiliensis_LF_3.RAST.CDS.1863.
- Glycyl-L-glutamate + H2O <=> L-glutamate + Glycine in the cytoplasm. Hydrolysis of Glycyl-L-glutamate (EC 3.4.11.23), encoded by Guyana_massiliensis_LF_3.RAST.CDS.1205 or Guyana_massiliensis_LF_3.RAST.CDS.978 or Guyana_massiliensis_LF_3.RAST.CDS.1593 or Guyana_massiliensis_LF_3.RAST.CDS.2550 or Guyana_massiliensis_LF_3.RAST.CDS.1802 or Guyana_massiliensis_LF_3.RAST.CDS.1863.
- Glycylleucine + H2O <=> Glycine + L-leucine in the cytoplasm. Hydrolysis of Glycylleucine (EC 3.4.11.2), encoded by Guyana_massiliensis_LF_3.RAST.CDS.978 or Guyana_massiliensis_LF_3.RAST.CDS.1205 or Guyana_massiliensis_LF_3.RAST.CDS.1593 or Guyana_massiliensis_LF_3.RAST.CDS.2550 or Guyana_massiliensis_LF_3.RAST.CDS.1802 or Guyana_massiliensis_LF_3.RAST.CDS.1863.
- Glycylphenylalanine + H2O <=> Glycine + L-phenylalanine in the cytoplasm. Hydrolysis of Glycylphenylalanine (EC 3.4.11.2), encoded by Guyana_massiliensis_LF_3.RAST.CDS.978 or Guyana_massiliensis_LF_3.RAST.CDS.1205 or Guyana_massiliensis_LF_3.RAST.CDS.2550 or Guyana_massiliensis_LF_3.RAST.CDS.1593 or Guyana_massiliensis_LF_3.RAST.CDS.1802 or Guyana_massiliensis_LF_3.RAST.CDS.1863.
- Glycylproline + H2O <=> Glycine + L-proline in the cytoplasm. Hydrolysis of Prolylglycine (EC 3.4.13.18), encoded by Guyana_massiliensis_LF_3.RAST.CDS.1205 or Guyana_massiliensis_LF_3.RAST.CDS.978 or Guyana_massiliensis_LF_3.RAST.CDS.1802 or Guyana_massiliensis_LF_3.RAST.CDS.2550 or Guyana_massiliensis_LF_3.RAST.CDS.1593 or Guyana_massiliensis_LF_3.RAST.CDS.1863.
- Glycyl-L-tyrosine + H2O <=> Glycine + L-tyrosine in the cytoplasm. Hydrolysis of Glycyl-L-tyrosine (EC 3.4.11.23), encoded by Guyana_massiliensis_LF_3.RAST.CDS.978 or Guyana_massiliensis_LF_3.RAST.CDS.1205 or Guyana_massiliensis_LF_3.RAST.CDS.1802 or Guyana_massiliensis_LF_3.RAST.CDS.1593 or Guyana_massiliensis_LF_3.RAST.CDS.2550 or Guyana_massiliensis_LF_3.RAST.CDS.1863.
- Gly-Cys + H2O => L-cysteine + Glycine in the cytoplasm. Gly-Cys aminopeptidase, encoded by Guyana_massiliensis_LF_3.RAST.CDS.1205 or Guyana_massiliensis_LF_3.RAST.CDS.978 or Guyana_massiliensis_LF_3.RAST.CDS.2550 or Guyana_massiliensis_LF_3.RAST.CDS.1593 or Guyana_massiliensis_LF_3.RAST.CDS.1802 or Guyana_massiliensis_LF_3.RAST.CDS.1863.